Phosphatidylglycerol biosynthesis in Zeimonas arvi

Class: Phospholipid metabolism. Proteins placed by automatic annotation (unreviewed entries).

Sub-pathway: phosphatidylglycerol from CDP-diacylglycerol
Step 2 of 2: phosphatidylglycerophosphatase (EC 3.1.3.27). Genes: FHP08_10020 (A0A5C8NZF5)
  a 1,2-diacyl-sn-glycero-3-phospho-(1'-sn-glycero-3'-phosphate) + H2O = a 1,2-diacyl-sn-glycero-3-phospho-(1'-sn-glycerol) + phosphate [RHEA:33751]
